Organism: Oxyruncus cristatus. Proteins placed by automatic annotation (unreviewed entries).

Sub-pathway: alpha-D-mannose 1-phosphate from D-fructose 6-phosphate
Step 1 of 2: mannose-6-phosphate isomerase (EC 5.3.1.8). Genes: Mpi (OXYCRI_R06298, A0A7L0Z8K0)
  D-mannose 6-phosphate = D-fructose 6-phosphate [RHEA:12356]
Step 2 of 2: phosphomannomutase (EC 5.4.2.8). Genes: Pmm2 (OXYCRI_R11378, A0A7L0ZJQ3), Pmm1 (OXYCRI_R03137, A0A7L1ACM0)
  alpha-D-mannose 1-phosphate = D-mannose 6-phosphate [RHEA:11140]

Not placed at a step:
Other members. Genes: Gmppba (OXYCRI_R07582, A0A7L1A065)

Pathway: GDP-alpha-D-mannose biosynthesis (nucleotide-sugar biosynthesis) in Oxyruncus cristatus.
